Organism: Mycolicibacterium flavescens. Proteins placed by automatic annotation (unreviewed entries).

Member: 3-hydroxyacyl-CoA dehydrogenase (EC 1.1.1.35). Genes: BHQ18_11050 (A0A1E3RJD6)
  a (3S)-3-hydroxyacyl-CoA + NAD(+) = a 3-oxoacyl-CoA + NADH + H(+) [RHEA:22432]
Other members. Genes: BHQ18_25020 (A0A1E3RAV7)

Pathway: fatty acid beta-oxidation (lipid metabolism) in Mycolicibacterium flavescens.
